MapMan bin: Protein biosynthesis > ribosome biogenesis > rRNA biosynthesis > post-transcriptional rRNA modification > methylation > C/D small nucleolar ribonucleoprotein (snoRNP) rRNA methylation complex > component Snu13
Species: Trifolium pratense
Database: MapMan bin assignment (PLAZA 5.0)
Identifier: 17.1.1.2.1.5.4
Parent bin: Protein biosynthesis > ribosome biogenesis > rRNA biosynthesis > post-transcriptional rRNA modification > methylation > C/D small nucleolar ribonucleoprotein (snoRNP) rRNA methylation complex

Genes assigned to this bin (2):
- TPR.G10722
- TPR.G21261
